Pathway: Vitamin digestion and absorption - Cryptotermes secundus (drywood termite)
KEGG pathway csec04977
Organism: Cryptotermes secundus (drywood termite) (Eukaryotes > Animals > Insects > other Insecta)
Derived from the reference map by orthology, which does not show that the pathway is active here.
Class: Organismal Systems > Digestive system

Vitamins are a diverse and chemically unrelated group of organic substances that share a common feature of being essential for normal health and well-being. They catalyze numerous biochemical reactions. Because humans and other mammals cannot synthesize these compounds (except for some synthesis of niacin), they must obtain them from exogenous sources via intestinal absorption. Vitamins are classified based on their solubility in water or fat. Most of the water-soluble vitamins are transported across the small intestinal membrane by carrier-mediated mechanisms, but vitamin B12, cobalamin, is transported by a receptor-mediated mechanism. Intestinal absorption of fat-soluble vitamins requires all of the processes needed for fat absorption. After digestion, these vitamins and the products of pancreatic hydrolysis of triglycerides (TG) are emulsified by bile salts to form mixed micelles which are taken up by intestinal enterocytes and incorporated into chylomicrons (CM). CM are then secreted into the lymphatic system, and finally moves into the plasma.

Interactions and regulation (reference wiring, genes placed by orthology)
111869610 [CUBN] binds Amnionless.
Cyanocobalamin/Methylcobalamin/Cobamide coenzyme binds 111869610 [CUBN].

Genes
111869610: cubilin [K14616]
Amnionless (111869781): protein amnionless [K18259]
111872337: ATP-binding cassette sub-family [K05678; EC 7.6.2.8]
member: ATP-binding cassette, subfamily D (ALD), member 4 [K05678; EC 7.6.2.8]
(ALD),: member 2 [EC:7.6.2.4]
MRP (111869170): multidrug resistance-associated protein 1 [K05665; EC 7.6.2.3]
